Galactose metabolism in Lentilactobacillus sunkii
Subsystem of Lactobacillus sunkii strain CG_D (Tjmoutinho/Lactobacillus), a genome-scale metabolic model of Lentilactobacillus sunkii. It holds 16 reactions and 15 genes.
The model file names no subsystems; reactions are grouped by the subsystem or pathway that their identifiers have in BiGG, VMH, KEGG or MetaCyc, so a group may be only a fragment of its pathway.

reaction | equation | compartment | EC | gene rule | PMID
UDPglucose 4-epimerase | UDP-glucose <-> UDP-galactose | cytosol | 5.1.3.2 | 481719_._3_._peg_._1517 | -
UDP-D-galactopyranose furanomutase | UDP-galactose <-> UDP-D-galacto-1,4-furanose | cytosol | 5.4.99.9 | 481719_._3_._peg_._2737 | -
UTP:alpha-D-galactose-1-phosphate uridylyltransferase | UTP + D-Galactose 1-phosphate <-> PPi + UDP-galactose | cytosol | 2.7.7.10 | 481719_._3_._peg_._1143 or 481719_._3_._peg_._1516 | -
D-Galactose 6-phosphate ketol-isomerase | 6-Phospho-D-galactose <-> D-Tagatose 6-phosphate | cytosol | 5.3.1.26 | 481719_._3_._peg_._2657 | -
UTP:D-Tagatose 6-phosphate 1-phosphotransferase | UTP + D-Tagatose 6-phosphate <-> UDP + H+ + D-Tagatose 1,6-biphosphate | cytosol | 2.7.1.11 | 481719_._3_._peg_._1396 or 481719_._3_._peg_._850 | -
CTP:D-Tagatose 6-phosphate 1-phosphotransferase | CTP + D-Tagatose 6-phosphate <-> H+ + CDP + D-Tagatose 1,6-biphosphate | cytosol | 2.7.1.11 | 481719_._3_._peg_._1396 or 481719_._3_._peg_._850 | -
ATP:D-tagatose-6-phosphate 1-phosphotransferase | ATP + D-Tagatose 6-phosphate <-> ADP + H+ + D-Tagatose 1,6-biphosphate | cytosol | 2.7.1.11, 2.7.1.144, 2.7.1.56 | (481719_._3_._peg_._1396 or 481719_._3_._peg_._850) or 481719_._3_._peg_._1518 | -
ITP:D-Tagatose 6-phosphate 1-phosphotransferase | ITP + D-Tagatose 6-phosphate <-> H+ + IDP + D-Tagatose 1,6-biphosphate | cytosol | 2.7.1.11 | 481719_._3_._peg_._1396 or 481719_._3_._peg_._850 | -
D-tagatose 1,6-bisphosphate D-glyceraldehyde-3-phosphate-lyase (glycerone-phosphate-forming) | D-Tagatose 1,6-biphosphate <-> Glycerone-phosphate + Glyceraldehyde3-phosphate | cytosol | 4.1.2.40 | 481719_._3_._peg_._851 | -
2-dehydro-3-deoxy-D-galactonate-6-phosphate D-glyceraldehyde-3-phosphate-lyase (pyruvate-forming) | 2-Dehydro-3-deoxy-D-galactonate 6-phosphate <-> Pyruvate + Glyceraldehyde3-phosphate | cytosol | 4.1.2.21, 4.1.2.55 | 481719_._3_._peg_._2093 | -
a-galactosidase (stachyose) | H2O + Stachyose -> Galactose + Melitose | cytosol | 3.2.1.22 | 481719_._3_._peg_._1951 or 481719_._3_._peg_._220 or 481719_._3_._peg_._226 or 481719_._3_._peg_._2357 | -
melibiose galactohydrolase | H2O + Melibiose <-> D-Glucose + Galactose | cytosol | 3.2.1.22 | 481719_._3_._peg_._1951 or 481719_._3_._peg_._220 or 481719_._3_._peg_._226 or 481719_._3_._peg_._2357 | -
ATP:D-galactose 1-phosphotransferase | ATP + Galactose <-> ADP + H+ + D-Galactose 1-phosphate | cytosol | 2.7.1.6 | 481719_._3_._peg_._1518 | -
Raffinose galactohydrolase | H2O + Melitose -> Sucrose + Galactose | cytosol | 3.2.1.22 | 481719_._3_._peg_._1951 or 481719_._3_._peg_._220 or 481719_._3_._peg_._226 or 481719_._3_._peg_._2357 | -
sucrose glucohydrolase | H2O + Sucrose -> D-Glucose + D-Fructose | cytosol | 3.2.1.10, 3.2.1.20, 3.2.1.48 | 481719_._3_._peg_._946 | -
rxn03838 | H2O + Manninotriose -> Galactose + Melibiose | cytosol | 3.2.1.22 | 481719_._3_._peg_._1951 or 481719_._3_._peg_._220 or 481719_._3_._peg_._226 or 481719_._3_._peg_._2357 | -